# Chromatin organisation > post-translational histone modification > histone lysine methylation > class-III histone methyltransferase (Trithorax)

Organism: Chenopodium quinoa
Source: MapMan bin assignment (PLAZA 5.0)

Genes assigned to this bin (15):
AUR62036478, LOC110728743, LOC110713949, LOC110712888, LOC110737809, LOC110734191, AUR62025137, AUR62040522, LOC110734020, LOC110725148, LOC110706349, LOC110738344, AUR62033733, AUR62037096, AUR62019387

Identifier: 12.3.3.4
Parent bin: Chromatin organisation > post-translational histone modification > histone lysine methylation
